Organism: Mariniblastus fucicola. Proteins placed by automatic annotation (unreviewed entries).

Sub-pathway: S-adenosyl-L-methionine from L-methionine
Step 1 of 1: methionine adenosyltransferase (EC 2.5.1.6). Genes: metK (MFFC18_38410, A0A5B9PH42)
  L-methionine + ATP + H2O = S-adenosyl-L-methionine + phosphate + diphosphate [RHEA:21080]

Pathway: S-adenosyl-L-methionine biosynthesis (amino-acid biosynthesis) in Mariniblastus fucicola.
